# Citrate cycle (TCA cycle) - Thermogladius calderae
KEGG pathway thg00020
Organism: Thermogladius calderae (Prokaryotes > Archaea > Thermoproteota > Thermogladius)
Derived from the reference map by orthology, which does not show that the pathway is active here.
Class: Metabolism > Carbohydrate metabolism

The citrate cycle (TCA cycle, Krebs cycle) is an important aerobic pathway for the final steps of the oxidation of carbohydrates and fatty acids. The cycle starts with acetyl-CoA, the activated form of acetate, derived from glycolysis and pyruvate oxidation for carbohydrates and from beta oxidation of fatty acids. The two-carbon acetyl group in acetyl-CoA is transferred to the four-carbon compound of oxaloacetate to form the six-carbon compound of citrate. In a series of reactions two carbons in citrate are oxidized to CO2 and the reaction pathway supplies NADH for use in the oxidative phosphorylation and other metabolic processes. The pathway also supplies important precursor metabolites including 2-oxoglutarate. At the end of the cycle the remaining four-carbon part is transformed back to oxaloacetate. According to the genome sequence data, many organisms seem to lack genes for the full cycle, but contain genes for specific segments.

Citrate cycle, first carbon oxidation, oxaloacetate => 2-oxoglutarate (module M00010, partly present)
1) Oxaloacetate + Acetyl-CoA <=> Citrate. Citrate + CoA <=> Acetyl-CoA + H2O + Oxaloacetate (R00351, EC 2.3.3.3). Catalysed by citrate (Re)-synthase: TCELL_0774.
2) Citrate <=> Isocitrate. Reaction R01325 then R01900 or R01324. No gene is listed for this step.
3) Isocitrate <=> 2-Oxoglutarate. Isocitrate + NAD+ <=> 2-Oxoglutarate + CO2 + NADH + H+ (R00709, EC 1.1.1.41). Catalysed by isocitrate dehydrogenase (NAD+): TCELL_0777.

Further reactions
* Enzyme N6-(dihydrolipoyl)lysine <=> Enzyme N6-(lipoyl)lysine. Enzyme N6-(dihydrolipoyl)lysine + NAD+ <=> Enzyme N6-(lipoyl)lysine + NADH + H+ (R07618, EC 1.8.1.4). Catalysed by dihydrolipoyl dehydrogenase: TCELL_0806.
* 2-Oxoglutarate <=> Succinyl-CoA. 2 Reduced ferredoxin + Succinyl-CoA + CO2 + 2 H+ <=> 2 Oxidized ferredoxin + 2-Oxoglutarate + CoA (R01197, EC 1.2.7.11, 1.2.7.3). Catalysed by 2-oxoglutarate/2-oxoacid ferredoxin oxidoreductase subunit alpha: TCELL_1232; 2-oxoglutarate/2-oxoacid ferredoxin oxidoreductase subunit beta: TCELL_1231; 2-oxoglutarate ferredoxin oxidoreductase subunit delta: TCELL_1233; 2-oxoglutarate ferredoxin oxidoreductase subunit gamma: TCELL_1230.
* Succinyl-CoA <=> Succinate. ATP + Succinate + CoA <=> ADP + Orthophosphate + Succinyl-CoA (R00405, EC 6.2.1.5). Catalysed by succinyl-CoA synthetase alpha subunit: TCELL_0724; succinyl-CoA synthetase beta subunit: TCELL_0723.
* Pyruvate <=> Acetyl-CoA. 2 Reduced ferredoxin + Acetyl-CoA + CO2 + 2 H+ <=> 2 Oxidized ferredoxin + Pyruvate + CoA (R01196, EC 1.2.7.1, 1.2.7.11). Catalysed by pyruvate ferredoxin oxidoreductase alpha subunit: TCELL_1236, TCELL_0309; pyruvate ferredoxin oxidoreductase beta subunit: TCELL_1237, TCELL_0310; pyruvate ferredoxin oxidoreductase delta subunit: TCELL_1235, TCELL_0308; pyruvate ferredoxin oxidoreductase gamma subunit: TCELL_1234, TCELL_0307; 2-oxoglutarate/2-oxoacid ferredoxin oxidoreductase subunit alpha: TCELL_1232; 2-oxoglutarate/2-oxoacid ferredoxin oxidoreductase subunit beta: TCELL_1231.
* Oxaloacetate => Phosphoenolpyruvate. GTP + Oxaloacetate <=> GDP + Phosphoenolpyruvate + CO2 (R00431, EC 4.1.1.32). Catalysed by phosphoenolpyruvate carboxykinase (GTP): TCELL_1080.
* Oxaloacetate => Phosphoenolpyruvate. ITP + Oxaloacetate <=> IDP + Phosphoenolpyruvate + CO2 (R00726, EC 4.1.1.32). Catalysed by phosphoenolpyruvate carboxykinase (GTP): TCELL_1080.
* Pyruvate => Oxaloacetate. ATP + Pyruvate + HCO3- <=> ADP + Orthophosphate + Oxaloacetate (R00344, EC 6.4.1.1). Catalysed by pyruvate carboxylase subunit A: TCELL_0890; pyruvate carboxylase subunit B: TCELL_1190.

Compounds on the reference map, across all species
Pyruvate; Acetyl-CoA; 2-Oxoglutarate; Oxaloacetate; Succinate; Thiamin diphosphate; Phosphoenolpyruvate; Succinyl-CoA; Fumarate; (S)-Malate; Citrate; Isocitrate; cis-Aconitate; 2-(alpha-Hydroxyethyl)thiamine diphosphate; Oxalosuccinate; 3-Carboxy-1-hydroxypropyl-ThPP; Enzyme N6-(lipoyl)lysine; Enzyme N6-(dihydrolipoyl)lysine; [Dihydrolipoyllysine-residue succinyltransferase] S-succinyldihydrolipoyllysine; [Dihydrolipoyllysine-residue acetyltransferase] S-acetyldihydrolipoyllysine

Modules complete in this genome
* Gluconeogenesis, oxaloacetate => fructose-6P (M00003)
* Pyruvate oxidation, pyruvate => acetyl-CoA (M00307)

Related pathways
* Glycolysis / Gluconeogenesis; Fatty acid degradation; Oxidative phosphorylation; Arginine biosynthesis; Alanine, aspartate and glutamate metabolism; Valine, leucine and isoleucine degradation; Tyrosine metabolism; Glyoxylate and dicarboxylate metabolism
